Vitamin B6 metabolism - Lactococcus cremoris subsp. cremoris KW2
KEGG pathway llw00750
Organism: Lactococcus cremoris subsp. cremoris KW2 (Prokaryotes > Bacteria > Bacilli > Lactococcus)
Derived from the reference map by orthology, which does not show that the pathway is active here.
Class: Metabolism > Metabolism of cofactors and vitamins

## Reactions
2-Oxo-3-hydroxy-4-phosphobutanoate <=> O-Phospho-4-hydroxy-L-threonine. O-Phospho-4-hydroxy-L-threonine + 2-Oxoglutarate <=> 2-Oxo-3-hydroxy-4-phosphobutanoate + L-Glutamate (R05085, EC 2.6.1.52). Catalysed by phosphoserine aminotransferase: serC (kw2_0556).
O-Phospho-4-hydroxy-L-threonine => 4-Hydroxy-L-threonine. O-Phospho-4-hydroxy-L-threonine + H2O <=> 4-Hydroxy-L-threonine + Orthophosphate (R05086, EC 4.2.3.1). Catalysed by threonine synthase: thrC (kw2_2165).
Pyridoxal => Pyridoxal phosphate. ATP + Pyridoxal <=> ADP + Pyridoxal phosphate (R00174, EC 2.7.1.35). Catalysed by pyridoxine kinase: thiD1 (kw2_0443).
Pyridoxine => Pyridoxine phosphate. ATP + Pyridoxine <=> ADP + Pyridoxine phosphate (R01909, EC 2.7.1.35). Catalysed by pyridoxine kinase: thiD1.
Pyridoxamine => Pyridoxamine phosphate. ATP + Pyridoxamine <=> ADP + Pyridoxamine phosphate (R02493, EC 2.7.1.35). Catalysed by pyridoxine kinase: thiD1.

## Compounds on the reference map, across all species
Pyridoxal phosphate; L-Glutamine; D-Ribose 5-phosphate; D-Glyceraldehyde 3-phosphate; Succinate semialdehyde; Pyridoxal; Glycolaldehyde; D-Erythrose 4-phosphate; Pyridoxine; Pyridoxamine; Pyridoxine phosphate; Pyridoxamine phosphate; 4-Pyridoxate; 4-Pyridoxolactone; 2-(Acetamidomethylene)succinate; 3-Hydroxy-2-methylpyridine-5-carboxylate; 4-Phospho-D-erythronate; 2-(Hydroxymethyl)-4-oxobutanoate; 3-Hydroxy-2-methylpyridine-4,5-dicarboxylate; 2-(Hydroxymethyl)-3-(acetamidomethylene)succinate; 3-Hydroxy-4-hydroxymethyl-2-methylpyridine-5-carboxylate; 2-Methyl-3-hydroxy-5-formylpyridine-4-carboxylate; Isopyridoxal; 5-Pyridoxolactone; 2-Oxo-3-hydroxy-4-phosphobutanoate; O-Phospho-4-hydroxy-L-threonine; 4-Hydroxy-L-threonine; 2-Amino-3-oxo-4-phosphonooxybutyrate; 3-Amino-2-oxopropyl phosphate

## Related pathways
Glycolysis / Gluconeogenesis; Pentose phosphate pathway; Glyoxylate and dicarboxylate metabolism; Butanoate metabolism; Thiamine metabolism
